MapMan bin: Cellular respiration > oxidative phosphorylation > cytochrome c reductase complex
Species: Cucumis sativus
Database: MapMan bin assignment (MapMan store resource 536)
Identifier: 2.4.3
Parent bin: Cellular respiration > oxidative phosphorylation
Child terms with annotated genes: Cellular respiration > oxidative phosphorylation > cytochrome c reductase complex > component cytochrome b (2); Cellular respiration > oxidative phosphorylation > cytochrome c reductase complex > component cytochrome c1 (1); Cellular respiration > oxidative phosphorylation > cytochrome c reductase complex > peptidase component MPP heterodimer (3); Cellular respiration > oxidative phosphorylation > cytochrome c reductase complex > Rieske iron-sulphur component UCR1 (2); Cellular respiration > oxidative phosphorylation > cytochrome c reductase complex > component QCR6 (1); Cellular respiration > oxidative phosphorylation > cytochrome c reductase complex > component QCR7 (1); Cellular respiration > oxidative phosphorylation > cytochrome c reductase complex > component QCR8 (1); Cellular respiration > oxidative phosphorylation > cytochrome c reductase complex > component QCR9 (2); Cellular respiration > oxidative phosphorylation > cytochrome c reductase complex > component QCR10 (2)

Cellular respiration > oxidative phosphorylation > cytochrome c reductase complex > component cytochrome b (2):
yp_004849324.1, csav3_ung209910

Cellular respiration > oxidative phosphorylation > cytochrome c reductase complex > component cytochrome c1 (1):
- csav3_3g006950

Cellular respiration > oxidative phosphorylation > cytochrome c reductase complex > peptidase component MPP heterodimer (3):
- csav3_2g001700
- csav3_4g008760
- csav3_3g023470

Cellular respiration > oxidative phosphorylation > cytochrome c reductase complex > Rieske iron-sulphur component UCR1 (2):
- csav3_5g024910
- csav3_5g024920

Cellular respiration > oxidative phosphorylation > cytochrome c reductase complex > component QCR6 (1):
csav3_3g018780

Cellular respiration > oxidative phosphorylation > cytochrome c reductase complex > component QCR7 (1):
csav3_3g046570

Cellular respiration > oxidative phosphorylation > cytochrome c reductase complex > component QCR8 (1):
- csav3_2g024700

Cellular respiration > oxidative phosphorylation > cytochrome c reductase complex > component QCR9 (2):
- csav3_3g037270
- csav3_6g040700

Cellular respiration > oxidative phosphorylation > cytochrome c reductase complex > component QCR10 (2):
- csav3_6g002350
- csav3_5g011100
